A KEGG organism pathway
Organism: Lemur catta (Ring-tailed lemur) (Eukaryotes > Animals > Mammals > Primates)
Projected from a reference pathway through KEGG orthologs, so not all of it need apply to this organism.

## Interactions and regulation (reference wiring, genes placed by orthology)
  FASLG activates FAS.
  CD80/CD86 activates CD28.
  123631673 [MHC1] group (123631673 [MHC1], 123631675 [MHC1], 123631677 [MHC1], 123631716 [MHC1]) has lost its interaction with 123640009 [KLRC1] group (123640009 [KLRC1], 123640010 [KLRC1], 123640011 [KLRC1], 123640013 [KLRC1], 123640707 [KLRC1], 123640015 [KLRD1], 123640604 [KLRD1], 123640605 [KLRD1], 123640606 [KLRD1]).

## Genes
  123650592: LOW QUALITY PROTEIN: granzyme B-like [K01353; EC 3.4.21.79]
  TNF (123631724): tumor necrosis factor [K03156]
  IL1A (123636470): interleukin-1 alpha [K04383]
  FASLG (123634668): tumor necrosis factor ligand superfamily member 6 [K04389]
  FAS (123649928): tumor necrosis factor receptor superfamily member 6 isoform X1 [K04390]
  IL1B (123637166): interleukin-1 beta [K04519]
  IFNG (123640661): interferon gamma [K04687]
  IL6 (123646908): interleukin-6 [K05405]
  CD80 (123630513): T-lymphocyte activation antigen CD80 isoform X1 [K05412]
  CD86 (123630490): T-lymphocyte activation antigen CD86 isoform X1 [K05413]
  IL2 (123637712): interleukin-2 [K05429]
  CD28 (123643862): T-cell-specific surface glycoprotein CD28 isoform X1 [K06470]
  123640015: natural killer cells antigen CD94-like isoform X1 [K06516]
  123640604: natural killer cells antigen CD94-like [K06516]
  123640605: natural killer cells antigen CD94-like [K06516]
  123640606: natural killer cells antigen CD94-like [K06516]
  123640009: NKG2-A/NKG2-B type II integral membrane protein-like [K06541]
  123640010: NKG2-A/NKG2-B type II integral membrane protein-like [K06541]
  123640011: NKG2-A/NKG2-B type II integral membrane protein-like isoform X1 [K06541]
  123640013: NKG2-A/NKG2-B type II integral membrane protein-like [K06541]
  123640707: NKG2-A/NKG2-B type II integral membrane protein-like [K06541]
  123631673: class I histocompatibility antigen, Gogo-B*0102 alpha chain-like isoform X1 [K06751]
  123631675: patr class I histocompatibility antigen, B-2 alpha chain-like isoform X1 [K06751]
  123631677: patr class I histocompatibility antigen, A-2 alpha chain-like [K06751]
  123631716: HLA class I histocompatibility antigen, alpha chain G-like isoform X1 [K06751]
  123631796: mamu class II histocompatibility antigen, DR alpha chain [K06752]
  123631797: HLA class II histocompatibility antigen, DRB1 beta chain-like [K06752]
  123631798: HLA class II histocompatibility antigen, DQ alpha 2 chain [K06752]
  123631799: HLA class II histocompatibility antigen, DQ beta 1 chain-like [K06752]
  123631804: HLA class II histocompatibility antigen, DO beta chain isoform X1 [K06752]
  123631807: HLA class II histocompatibility antigen, DM beta chain [K06752]
  123631808: HLA class II histocompatibility antigen, DM alpha chain isoform X1 [K06752]
  123631809: HLA class II histocompatibility antigen, DO alpha chain isoform X1 [K06752]
  123631812: HLA class II histocompatibility antigen, DP alpha 1 chain isoform X1 [K06752]
  123631813: HLA class II histocompatibility antigen, DP beta 1 chain-like isoform X1 [K06752]
  123631814: HLA class II histocompatibility antigen, DP beta 1 chain [K06752]
  PRF1 (123649945): perforin-1 [K07818]

This pathway is Graft-versus-host disease - Lemur catta (Ring-tailed lemur).
KEGG pathway lcat05332
Class: Human Diseases > Immune disease

Graft-versus-host disease (GVHD) is a lethal complication of allogeneic hematopoietic stem cell transplantation (HSCT) where immunocompetent donor T cells attack the genetically disparate host cells. GVHD pathophysiology can be summerized in a three-step process. Step 1 involves the development of an inflammatory milieu resulting from damage in the host tissues induced by the preparative chemotherapy or radiotherapy regimen. Damaged tissues secrete inflammatory cytokines, including interleukin 1 (IL-1), and tumor necrosis factor (TNF-alpha ). During step 2, antigen-presenting cells (APCs) trigger the activation of donor-derived T cells, which induce further T-cell expansion, induce cytotoxic T lymphocytes (CTL) and natural killer (NK) cells responses and prime additional mononuclear phagocytes to produce TNF-alpha and IL-1. Also, nitric oxide (NO) is produced by activated macrophages, and it may contribute to the tissue damage seen during step 3. During step 3, the effector phase, activated CTL and NK cells mediate cytotoxicity against target host cells through Fas-Fas ligand interactions and perforin-granzyme B.
